Pentose and glucuronate interconversion in Novosphingobium resinovorum

Class: Carbohydrate metabolism. Proteins placed by automatic annotation (unreviewed entries).

Member: mannonate dehydratase (EC 4.2.1.8). Genes: BES08_20280 (A0A031JH68), BES08_24965 (A0A031JTM9)
  D-mannonate = 2-dehydro-3-deoxy-D-gluconate + H2O [RHEA:20097]
Member: glucuronate isomerase (EC 5.3.1.12). Genes: uxaC (BES08_15290, A0A1D8A7A7)
  aldehydo-D-galacturonate = keto-D-tagaturonate [RHEA:27702]
  D-glucuronate = D-fructuronate [RHEA:13049]
